Organism: Pseudomonas karstica. Proteins placed by automatic annotation (unreviewed entries).

Sub-pathway: AMP from ADP
Step 1 of 1: adenylate kinase (EC 2.7.4.3). Genes: adk (GIR22_14615, A0A7X2RSU5)
  AMP + ATP = 2 ADP [RHEA:12973]

Sub-pathway: AMP from adenine
Step 1 of 1: adenine phosphoribosyltransferase (EC 2.4.2.7). Genes: apt (GIR22_13585, A0A7X2RTY1)
  AMP + diphosphate = 5-phospho-alpha-D-ribose 1-diphosphate + adenine [RHEA:16609]

Pathway: AMP biosynthesis via salvage pathway (purine metabolism) in Pseudomonas karstica.
